# Biosynthesis of type II polyketide backbone - Streptomyces gobiensis
KEGG pathway sgob01056
Organism: Streptomyces gobiensis (Prokaryotes > Bacteria > Actinomycetota > Streptomyces)
Projected from a reference pathway through KEGG orthologs, so not all of it need apply to this organism.
Class: Metabolism > Metabolism of terpenoids and polyketides

Reactions:
Malonyl-CoA => 3,5,7,9,11,13,15-Heptaoxo-hexadecanoyl-[acp]. 8 Malonyl-CoA + Acyl-carrier protein <=> 3,5,7,9,11,13,15-Heptaoxo-hexadecanoyl-[acp] + 8 CO2 + 8 CoA (R09258, EC 2.3.1.-). Catalysed by minimal PKS ketosynthase (KS/KS alpha): test1122_15635; minimal PKS chain-length factor (CLF/KS beta): test1122_15630; minimal PKS acyl carrier protein: test1122_15625.
3,5,7,9,11,13,15-Heptaoxo-hexadecanoyl-[acp] <=> 7,9,12-Octaketide intermediate 1 (R09259). Catalysed by minimal PKS ketosynthase (KS/KS alpha): test1122_15635; minimal PKS chain-length factor (CLF/KS beta): test1122_15630; minimal PKS acyl carrier protein: test1122_15625.
7,9,12-Octaketide intermediate 1 => 7,9,12-Octaketide intermediate 2. 7,9,12-Octaketide intermediate 1 + NADPH + H+ <=> 7,9,12-Octaketide intermediate 2 + NADP+ (R09262, EC 1.1.1.-). Catalysed by ketoreductase: test1122_15645.
7,9,12-Octaketide intermediate 2 => 7,9,12-Octaketide intermediate 3. 7,9,12-Octaketide intermediate 2 <=> 7,9,12-Octaketide intermediate 3 + 2 H2O (R09265, EC 4.2.1.-). Catalysed by aromatase: test1122_15620.
Malonamoyl-[acyl-carrier protein] + Malonyl-CoA => 18-Carbamoyl-3,5,7,9,11,13,15,17-octaoxooctadecanoyl-[acp]. Malonamoyl-[acyl-carrier protein] + 8 Malonyl-CoA <=> 18-Carbamoyl-3,5,7,9,11,13,15,17-octaoxooctadecanoyl-[acp] + 8 CO2 + 8 CoA (R11516, EC 2.3.1.260). Catalysed by minimal PKS ketosynthase (KS/KS alpha): test1122_15635; minimal PKS chain-length factor (CLF/KS beta): test1122_15630; minimal PKS acyl carrier protein: test1122_15625.
18-Carbamoyl-3,5,7,9,11,13,15,17-octaoxooctadecanoyl-[acp] => C-9 Reduced nonaketamide. 18-Carbamoyl-3,5,7,9,11,13,15,17-octaoxooctadecanoyl-[acp] + NADPH + H+ <=> C-9 Reduced nonaketamide + NADP+ (R06642, EC 1.1.1.-). Catalysed by ketoreductase: test1122_15645.
Malonyl-CoA => 3,5,7,9,11,13,15,17,19-Nonaoxo-eicosanoyl-[acp]. 10 Malonyl-CoA + Acyl-carrier protein <=> 3,5,7,9,11,13,15,17,19-Nonaoxo-eicosanoyl-[acp] + 10 CO2 + 10 CoA (R06643, EC 2.3.1.235, 2.3.1.-). Catalysed by minimal PKS ketosynthase (KS/KS alpha): test1122_15635; minimal PKS chain-length factor (CLF/KS beta): test1122_15630; minimal PKS acyl carrier protein: test1122_15625.
7,9,12-Decaketide intermediate 1 => 7,9,12-Decaketide intermediate 2. 7,9,12-Decaketide intermediate 1 + NADPH + H+ <=> 7,9,12-Decaketide intermediate 2 + NADP+ (R09263, EC 1.1.1.-). Catalysed by ketoreductase: test1122_15645.
Acetyl-CoA + Malonyl-CoA => 3,5,7,9,11,13,15-Heptaoxo-hexadecanoyl-[acp]. Acetyl-CoA + 7 Malonyl-CoA + Acyl-carrier protein <=> 3,5,7,9,11,13,15-Heptaoxo-hexadecanoyl-[acp] + 7 CO2 + 7 CoA (R06635, EC 2.3.1.-). Catalysed by minimal PKS ketosynthase (KS/KS alpha): test1122_15635; minimal PKS chain-length factor (CLF/KS beta): test1122_15630; minimal PKS acyl carrier protein: test1122_15625.
Butanoyl-CoA + Malonyl-CoA => 3,5,7,9,11,13,15-Heptaoxo-octadecanoyl-[acp]. Butanoyl-CoA + 7 Malonyl-CoA + Acyl-carrier protein <=> 3,5,7,9,11,13,15-Heptaoxo-octadecanoyl-[acp] + 7 CO2 + 7 CoA (R06637, EC 2.3.1.-). Catalysed by minimal PKS ketosynthase (KS/KS alpha): test1122_15635; minimal PKS chain-length factor (CLF/KS beta): test1122_15630; minimal PKS acyl carrier protein: test1122_15625.
Malonyl-CoA + Propanoyl-CoA => 3,5,7,9,11,13,15,17,19-Nonaoxo-henicosanoyl-[acp]. Propanoyl-CoA + 9 Malonyl-CoA + Acyl-carrier protein <=> 3,5,7,9,11,13,15,17,19-Nonaoxo-henicosanoyl-[acp] + 9 CO2 + 9 CoA (R06644, EC 2.3.1.-). Catalysed by minimal PKS ketosynthase (KS/KS alpha): test1122_15635; minimal PKS chain-length factor (CLF/KS beta): test1122_15630; minimal PKS acyl carrier protein: test1122_15625.
Links 7,9,12-Decaketide intermediate 4 and 7,9,12-Decaketide intermediate 5. 7,9,12-Decaketide intermediate 4 + NADPH + H+ <=> 7,9,12-Decaketide intermediate 5 + NADP+ (R09264, EC 1.1.1.-). Catalysed by ketoreductase: test1122_15645.
Butanoyl-CoA + Malonyl-CoA => 3,5,7,9,11,13,15,17,19-Nonaoxo-docosanoyl-[acp]. Butanoyl-CoA + 9 Malonyl-CoA + Acyl-carrier protein <=> 3,5,7,9,11,13,15,17,19-Nonaoxo-docosanoyl-[acp] + 9 CO2 + 9 CoA (R06645, EC 2.3.1.-). Catalysed by minimal PKS ketosynthase (KS/KS alpha): test1122_15635; minimal PKS chain-length factor (CLF/KS beta): test1122_15630; minimal PKS acyl carrier protein: test1122_15625.

Modules complete in this genome:
Type II polyketide backbone biosynthesis, acyl-CoA + malonyl-CoA => polyketide (M00778)
